Cell Cycle

Organism: Gallus gallus
Source: Reactome R-GGA-1640170; GO: cell cycle (GO:0007049)

Inferred computationally, by protein orthology, from the curated human pathway; names of forms and residue numbers follow that pathway's proteins.

Contains the pathways:
- Chromosome Maintenance
- Meiosis
- Cell Cycle Checkpoints
- Cell Cycle, Mitotic

Genes (sub-pathways included) (455): A0A8V0X4Y2, A0A8V0YLZ9, AAAS, ABL1, ACD, ACTR1A, ADRM1, AHCTF1, AKAP9, AKT1, ALMS1, ANAPC1, ANAPC10, ANAPC16, ANAPC2, ANAPC4, ANAPC5, ANAPC7, ANKLE2, ANKRD28, ARPP19, ATM, ATR, ATRIP, ATRX, AURKB, BABAM1, BARD1, BIRC5, BLM, BLZF1, BORA, BRCA1, BRCC3, BRE, BTRC, BUB1, BUB1B, BUB3, CABLES1, CC2D1B, CCNA1, CCNA2, CCNB2, CCND1, CCND2, CCND3, CCNE1, CCNE2, CCNH, CCP110, CDC14A, CDC16, CDC23, CDC25A, CDC26, CDC27, CDC2L1, CDC45, CDC6, CDC7, CDK1, CDK2, CDK5RAP2, CDK6, CDK7, CDKN1A, CDKN1B, CDKN1C, CDKN2B, CDKN2C, CDT1, CENPC, CENPE, CENPF, CENPH, CENPI, CENPJ, CENPK, CENPL, CENPM, CENPN, CENPO, CENPP, CENPQ, CENPS, CENPT, CENPU, CENPW, CEP131, CEP135, CEP152, CEP164, CEP192, CEP250, CEP290, CEP41, CEP43, CEP57, CEP63, CEP70, CEP76, CEP78, CETN2, CHEK1, CHEK2, CHMP2A, CHMP2B, CHMP3, CHMP4B, CHMP4C, CHMP6, CHMP7, CHTF18, CHTF8, CKAP5, CKS1B, CLASP1, CLASP2, CLIP1, CLSPN, CSNK1A1, CSNK1D, CSNK1E, CTC1, CUL1, DAXX, DBF4, DCTN1, DCTN2, DCTN3, DKC1, DMC1, DNA2, DSCC1, DSN1, DYL2, DYNC1H1, DYNC1I1, DYNC1I2, DYNC1LI1, DYNC1LI2, DYNLL2, DYRK1A, E2F1, E2F2, E2F3, E2F4, E2F5, EML4, ENSA, ERCC6L, ESCO1, ESCO2, ESPL1, FAM175A, FBXL7, FBXO5, FBXW11, FEN1, FIGNL1, FIRRM, FOPNL, FOXM1, FZR1, GAR1, GMNN, GOLGA2, GORASP1, GORASP2, GSK3A, GTSE1, H2A-IX, H2AC32, H2AX, H2B-I, H2B-V, H2B-VII, H2B-VIII, H2BK1, H4-I, HAUS1, HAUS2, HAUS3, HAUS6, HAUS8, HDAC1, HDAC8, HERC2, HIST1H2B5L, HJURP, HMMR, HSP90AA1, HSP90AB1, HUS1, INCENPL, IST1, ITGB3BP, JAK2, KIF18A, KIF20A, KIF23, KIF2A, KIF2C, KNL1, KNTC1, KPNB1, LBR, LIG1, LIN37, LIN52, LIN54, LIN9, LOC121107214, LOC420480, LOC424111, LOC776067, LPIN1, LPIN2, LYN, MAD1L1, MAD2L1, MAPK14, MAPK3, MASTL, MAU2, MCM10, MCM2, MCM3, MCM4, MCM6, MCM8, MDM2, MDM4, MIS12, MIS18A, MIS18BP1, MNAT1, MRE11, MZT1, MZT2B, NBN, NCAPD2, NCAPD3, NCAPG, NCAPG2, NCAPH, NCAPH2, NDC1, NDC80, NDE1, NDEL1, NEDD1, NEK2, NEK6, NEK7, NEK9, NIPBL, NME7, NPM1, NUDC, NUF2, NUMA1, NUP107, NUP133, NUP153, NUP155, NUP160, NUP188, NUP205, NUP210, NUP214, NUP35, NUP37, NUP42, NUP43, NUP50, NUP54, NUP62CL, NUP85, NUP88, NUP93, NUP98, Nsl1/DC31, ODF2, OIP5, OPTN, ORC2, ORC3, ORC4, ORC5, ORC6, PAFAH1B1, PCM1, PCNA, PCNT, PDS5A, PDS5B, PHLDA1, PIAS4, PLK1, PLK3, PLK4, POLA1, POLA2, POLD2, POLD3, POLD4, POLE, POLE2, POLE3, POLE4, POM121C, POT1, PPP1CB, PPP1CC, PPP1R12A, PPP1R12B, PPP2CB, PPP2R5A, PPP2R5C, PPP2R5D, PPP2R5E, PPP6R3, PRIM1, PRIM2, PRKAR2B, PRKCB, PSMA1, PSMA2, PSMA5, PSMA6, PSMA7, PSMB1, PSMB4, PSMC1, PSMC3, PSMC5, PSMC6, PSMD1, PSMD11, PSMD12, PSMD13, PSMD14, PSMD2, PSMD3, PSMD6, PSMD7, PSMD8, PTTG2, RAB2A, RAB8A, RAD1, RAD17, RAD21, RAD50, RAD51A, RAD9B, RAE1, RAN, RANGAP1, RB1, RBBP4, RBL1, RBL2, RBX1, RCC1, RCC2, RCJMB04_10d12, RCJMB04_10d20, RCJMB04_23h2, RCJMB04_2j13, RCJMB04_30l16, RCJMB04_6b22, RFC1, RFC2, RFC3, RFC4, RFC5, RFWD2, RNF168, RNF219, RNF8, RPA1, RPA2, RPA3, RPS27, RPS27A, RSF1, RTEL1, RUVBL1, SDCCAG8, SEC13, SEH1L, SFI1, SGO1, SHQ1, SIRT2, SKA1, SKA2P1, SKP2, SMARCA5, SMC3, SMC4, SPAST, SPDL1, SRC, STAG1, STAG2, STN1, SUMO1, TEN1, TERF1, TERF2, TERF2IP, TERT, TFDP2, TFDP3, TICRR, TP53BP1, TPR, TPX2, TTC9, TUB4A, TUBA1A, TUBB4B, TUBG1, TUBGCP2, TUBGCP3, TUBGCP4, TUBGCP5, TUBGCP6, UBA52, UBE2D1, UBE2E1, UBE2I, UBE2N, UBE2V2, UIMC1, VPS4A, VRK1, VRK2, WAPL, WEE1, WHSC1, WRAP53, WRN, WTIP, XPO1, YWHAE, YWHAG, ZW10, ZWILCH, cpsmb7, rad9